Organism: Oryza alta
Source: MapMan bin assignment (PLAZA 5.0)

Genes assigned to this bin (1):
- GWHGAZTO083632

MapMan bin: Photosynthesis > photophosphorylation > photosystem II > assembly > assembly factor (Psb32)
Identifier: 1.1.1.3.12
Parent bin: Photosynthesis > photophosphorylation > photosystem II > assembly
